Arginine biosynthesis - Halothece sp. PCC 7418
KEGG pathway hao00220
Organism: Halothece sp. PCC 7418 (Prokaryotes > Bacteria > Cyanobacteriota > Halothece)
Derived from the reference map by orthology, which does not show that the pathway is active here.
Class: Metabolism > Amino acid metabolism

Ornithine biosynthesis, glutamate => ornithine (module M00028, complete in this genome):
Step 1: L-Glutamate => N-Acetyl-L-glutamate. Acetyl-CoA + L-Glutamate <=> CoA + N-Acetyl-L-glutamate (R00259, EC 2.3.1.1). Catalysed by glutamate N-acetyltransferase / amino-acid N-acetyltransferase: PCC7418_3258.
Step 2: N-Acetyl-L-glutamate => N-Acetyl-L-glutamate 5-phosphate. ATP + N-Acetyl-L-glutamate <=> ADP + N-Acetyl-L-glutamate 5-phosphate (R02649, EC 2.7.2.8). Catalysed by acetylglutamate kinase: PCC7418_2044.
Step 3: N-Acetyl-L-glutamate 5-phosphate => N-Acetyl-L-glutamate 5-semialdehyde. N-Acetyl-L-glutamate 5-semialdehyde + Orthophosphate + NADP+ <=> N-Acetyl-L-glutamate 5-phosphate + NADPH + H+ (R03443, EC 1.2.1.38). Catalysed by N-acetyl-gamma-glutamyl-phosphate reductase: PCC7418_1110.
Step 4: N-Acetyl-L-glutamate 5-semialdehyde => N-Acetylornithine. N-Acetylornithine + 2-Oxoglutarate <=> N-Acetyl-L-glutamate 5-semialdehyde + L-Glutamate (R02283, EC 2.6.1.11). Catalysed by acetylornithine/N-succinyldiaminopimelate aminotransferase: PCC7418_2652.
Step 5: N-Acetylornithine <=> L-Ornithine. N-Acetylornithine + L-Glutamate <=> L-Ornithine + N-Acetyl-L-glutamate (R02282, EC 2.3.1.35). Catalysed by glutamate N-acetyltransferase / amino-acid N-acetyltransferase: PCC7418_3258.

Arginine biosynthesis, ornithine => arginine (module M00844, complete in this genome):
Step 1: Carbamoyl phosphate + L-Ornithine => L-Citrulline. Carbamoyl phosphate + L-Ornithine <=> Orthophosphate + L-Citrulline (R01398, EC 2.1.3.3). Catalysed by ornithine carbamoyltransferase: PCC7418_1627.
Step 2: L-Citrulline + L-Aspartate => N-(L-Arginino)succinate. ATP + L-Citrulline + L-Aspartate <=> AMP + Diphosphate + N-(L-Arginino)succinate (R01954, EC 6.3.4.5). Catalysed by argininosuccinate synthase: PCC7418_2635.
Step 3: N-(L-Arginino)succinate => L-Arginine + Fumarate. N-(L-Arginino)succinate <=> Fumarate + L-Arginine (R01086, EC 4.3.2.1). Catalysed by argininosuccinate lyase: PCC7418_2699.

Further reactions:
* Ammonia => L-Glutamine. ATP + L-Glutamate + Ammonia <=> ADP + Orthophosphate + L-Glutamine (R00253, EC 6.3.1.2). Catalysed by glutamine synthetase: PCC7418_2491, PCC7418_0399.
* L-Glutamate <=> Ammonia. L-Glutamate + NADP+ + H2O <=> 2-Oxoglutarate + Ammonia + NADPH + H+ (R00248, EC 1.4.1.4). Catalysed by glutamate dehydrogenase (NADP+): PCC7418_2229.
* L-Glutamine => Ammonia. L-Glutamine + H2O <=> L-Glutamate + Ammonia (R00256, EC 3.5.1.2). Catalysed by glutaminase: PCC7418_3387, PCC7418_3032; phosphoribosylformylglycinamidine synthase subunit PurQ / glutaminase: PCC7418_3331.
* Urea => Ammonia + HCO3-. Urea + 2 H2O <=> HCO3- + 2 Ammonia (R13420, EC 3.5.1.5). Catalysed by urease subunit alpha: PCC7418_1518; urease subunit beta: PCC7418_1517; urease subunit gamma: PCC7418_1516.
* 2-Oxoglutarate => L-Glutamate. L-Aspartate + 2-Oxoglutarate <=> Oxaloacetate + L-Glutamate (R00355, EC 2.6.1.1). Catalysed by aspartate aminotransferase: PCC7418_1739.

Modules complete in this genome:
* Ornithine biosynthesis, glutamate => ornithine (M00028)
* Arginine biosynthesis, ornithine => arginine (M00844)
